Polypeptide chain elongation in Paraburkholderia bryophila

Class: Protein biosynthesis. Proteins placed by automatic annotation (unreviewed entries).

Other members. Genes: efp (GGD40_003642, A0A7Y9WPH4)
